Photosynthesis - antenna proteins - Gloeobacter morelensis
KEGG pathway gml00196
Organism: Gloeobacter morelensis (Prokaryotes > Bacteria > Cyanobacteriota > Gloeobacter)
The steps and any description are KEGG's general ones. This genome's genes are matched to them by orthology.
Class: Metabolism > Energy metabolism

The chlorophyll-binding subunits of photosystems I and II are internal antenna light-harvesting proteins of oxygenic photosynthesis. The antenna proteins that exist in phycobilisomes in cyanobacteria and light-harvesting chlorophyll protein complexes in green plants act as peripheral antenna systems, enabling more efficient absorption of light energy.

Genes
- apcA (ISF26_04945): allophycocyanin subunit alpha [K02092]
- ISF26_00165: phycobilisome core component [K02093]
- apcB (ISF26_04950): allophycocyanin subunit beta [K02093]
- ISF26_04955: phycobilisome linker polypeptide [K02094]
- ISF26_01275: allophycocyanin [K02095]
- ISF26_04940: phycobilisome rod-core linker polypeptide [K02096]
- ISF26_01255: phycocyanin subunit alpha [K02284]
- ISF26_09150: phycocyanin subunit alpha [K02284]
- ISF26_01260: phycocyanin subunit beta [K02285]
- ISF26_09155: phycocyanin subunit beta [K02285]
- ISF26_09145: phycobilisome rod-core linker polypeptide [K02286]
- ISF26_17975: phycobilisome rod-core linker polypeptide [K02286]
- ISF26_01145: phycobilisome linker polypeptide [K02287]
- ISF26_01150: phycobilisome linker polypeptide [K02287]
- ISF26_01140: HEAT repeat domain-containing protein [K02288; EC 4.4.1.32]
- ISF26_01135: HEAT repeat domain-containing protein [K02289; EC 4.4.1.32]
- ISF26_01235: bleomycin hydrolase [K05376]
- ISF26_01230: bleomycin hydrolase [K05377]
- ISF26_01165: phycobilisome linker polypeptide [K05378]
- ISF26_01160: phycobilisome rod-core linker polypeptide [K05379]
- ISF26_01155: phycobilisome rod-core linker polypeptide [K05380]
- ISF26_01250: CpeR family transcriptional regulator [K05381]
- ISF26_01220: phycobiliprotein lyase [K05382]
- ISF26_01215: chromophore lyase CpcT/CpeT [K05383]
- ISF26_01205: HEAT repeat domain-containing protein [K05384]
- ISF26_01240: HEAT repeat domain-containing protein [K05385]
- ISF26_01245: HEAT repeat domain-containing protein [K05386]
